# RNA biosynthesis > transcriptional regulation > AHL transcription factor superfamily > clade-B transcription factor (AHL)

Organism: Dioscorea dumetorum
Source: MapMan bin assignment (PLAZA 5.0)

Genes assigned to this bin (11):
DDU002G0315 DDU002G0482 DDU112G0007 DDU407G0609 DDU469G0310 DDU565G0386 DDU578G0001 DDU613G0309 DDU681G0127 DDU689G0207 DDU888G0081

Identifier: 15.5.8.2
Parent bin: RNA biosynthesis > transcriptional regulation > AHL transcription factor superfamily
